1,6-anhydro-N-acetylmuramate degradation in Oceanomicrobium pacificus

Class: Amino-sugar metabolism. Proteins placed by automatic annotation (unreviewed entries).

Member: anhydro-N-acetylmuramic acid kinase (EC 2.7.1.170). Genes: anmK (GSH16_10450, A0A6B0U4L0)
  1,6-anhydro-N-acetyl-beta-muramate + ATP + H2O = N-acetyl-D-muramate 6-phosphate + ADP + H(+) [RHEA:24952]
